Valine, leucine and isoleucine biosynthesis - Mycobacterium tuberculosis H37Rv
KEGG pathway mtv00290
Organism: Mycobacterium tuberculosis H37Rv (Prokaryotes > Bacteria > Actinomycetota > Mycobacterium)
The steps and any description are KEGG's general ones. This genome's genes are matched to them by orthology.
Class: Metabolism > Amino acid metabolism

Valine/isoleucine biosynthesis, pyruvate => valine / 2-oxobutanoate => isoleucine (module M00019, complete in this genome):
(1) Pyruvate => (S)-2-Acetolactate. (S)-2-Acetolactate + CO2 <=> 2 Pyruvate (R00226, EC 2.2.1.6). Catalysed by acetolactate synthase I/II/III large subunit: RVBD_3003c, RVBD_3470c, RVBD_3509c; acetolactate synthase I/III small subunit: RVBD_3002c.
(2) (S)-2-Acetolactate <=> 3-Hydroxy-3-methyl-2-oxobutanoic acid (R05071, EC 1.1.1.86). Catalysed by ketol-acid reductoisomerase: RVBD_3001c.
(3) 3-Hydroxy-3-methyl-2-oxobutanoic acid <=> (R)-2,3-Dihydroxy-3-methylbutanoate. (R)-2,3-Dihydroxy-3-methylbutanoate + NADP+ <=> 3-Hydroxy-3-methyl-2-oxobutanoic acid + NADPH + H+ (R04440, EC 1.1.1.86). Catalysed by ketol-acid reductoisomerase: RVBD_3001c.
* Alternative to steps 2-3: (S)-2-Acetolactate => (R)-2,3-Dihydroxy-3-methylbutanoate. (R)-2,3-Dihydroxy-3-methylbutanoate + NADP+ <=> (S)-2-Acetolactate + NADPH + H+ (R04439, EC 1.1.1.86). Catalysed by ketol-acid reductoisomerase: RVBD_3001c.
(4) (R)-2,3-Dihydroxy-3-methylbutanoate => 3-Methyl-2-oxobutanoic acid. (R)-2,3-Dihydroxy-3-methylbutanoate <=> 3-Methyl-2-oxobutanoic acid + H2O (R04441, EC 4.2.1.9). Catalysed by dihydroxy-acid dehydratase: RVBD_0189c.
(5) 3-Methyl-2-oxobutanoic acid => L-Valine. L-Valine + 2-Oxoglutarate <=> 3-Methyl-2-oxobutanoic acid + L-Glutamate (R01214, EC 2.6.1.42). Catalysed by branched-chain amino acid aminotransferase: RVBD_2210c.
(6) New starting compound: 2-Oxobutanoate => (S)-2-Aceto-2-hydroxybutanoate. Pyruvate + 2-Oxobutanoate <=> (S)-2-Aceto-2-hydroxybutanoate + CO2 (R08648, EC 2.2.1.6). Catalysed by acetolactate synthase I/II/III large subunit: RVBD_3003c, RVBD_3470c, RVBD_3509c; acetolactate synthase I/III small subunit: RVBD_3002c.
(7) (S)-2-Aceto-2-hydroxybutanoate <=> (R)-3-Hydroxy-3-methyl-2-oxopentanoate (R05069, EC 1.1.1.86). Catalysed by ketol-acid reductoisomerase: RVBD_3001c.
(8) (R)-3-Hydroxy-3-methyl-2-oxopentanoate <=> (R)-2,3-Dihydroxy-3-methylpentanoate. (R)-2,3-Dihydroxy-3-methylpentanoate + NADP+ <=> (R)-3-Hydroxy-3-methyl-2-oxopentanoate + NADPH + H+ (R05068, EC 1.1.1.86). Catalysed by ketol-acid reductoisomerase: RVBD_3001c.
(9) (R)-2,3-Dihydroxy-3-methylpentanoate => (S)-3-Methyl-2-oxopentanoic acid. (R)-2,3-Dihydroxy-3-methylpentanoate <=> (S)-3-Methyl-2-oxopentanoic acid + H2O (R05070, EC 4.2.1.9). Catalysed by dihydroxy-acid dehydratase: RVBD_0189c.
(10) (S)-3-Methyl-2-oxopentanoic acid => L-Isoleucine. L-Isoleucine + 2-Oxoglutarate <=> (S)-3-Methyl-2-oxopentanoic acid + L-Glutamate (R02199, EC 2.6.1.42). Catalysed by branched-chain amino acid aminotransferase: RVBD_2210c.

Leucine biosynthesis, 2-oxoisovalerate => 2-oxoisocaproate (module M00432, complete in this genome):
(1) 3-Methyl-2-oxobutanoic acid + Acetyl-CoA => alpha-Isopropylmalate. alpha-Isopropylmalate + CoA <=> Acetyl-CoA + 3-Methyl-2-oxobutanoic acid + H2O (R01213, EC 2.3.3.13). Catalysed by 2-isopropylmalate synthase: RVBD_3710.
(2) alpha-Isopropylmalate <=> (2R,3S)-3-Isopropylmalate. alpha-Isopropylmalate <=> 2-Isopropylmaleate + H2O (R03968, EC 4.2.1.33). Catalysed by 3-isopropylmalate/(R)-2-methylmalate dehydratase large subunit: RVBD_2988c; 3-isopropylmalate/(R)-2-methylmalate dehydratase small subunit: RVBD_2987c. Then: (2R,3S)-3-Isopropylmalate <=> 2-Isopropylmaleate + H2O (R04001, EC 4.2.1.33). Catalysed by 3-isopropylmalate/(R)-2-methylmalate dehydratase large subunit: RVBD_2988c; 3-isopropylmalate/(R)-2-methylmalate dehydratase small subunit: RVBD_2987c.
(3) (2R,3S)-3-Isopropylmalate => 4-Methyl-2-oxopentanoate. (2R,3S)-3-Isopropylmalate + NAD+ <=> (2S)-2-Isopropyl-3-oxosuccinate + NADH + H+ (R04426, EC 1.1.1.85). Catalysed by 3-isopropylmalate dehydrogenase: RVBD_2995c. Then: 4-Methyl-2-oxopentanoate + CO2 <=> (2S)-2-Isopropyl-3-oxosuccinate (R01652). Non-enzymatic.

Isoleucine biosynthesis, pyruvate => 2-oxobutanoate (module M00535, partly present):
(1) Pyruvate => (R)-2-Methylmalate. Reaction R07399. No gene is listed for this step.
(2) (R)-2-Methylmalate => 2-Methylmaleate. (R)-2-Methylmalate <=> 2-Methylmaleate + H2O (R03896, EC 4.2.1.35). Catalysed by 3-isopropylmalate/(R)-2-methylmalate dehydratase large subunit: RVBD_2988c; 3-isopropylmalate/(R)-2-methylmalate dehydratase small subunit: RVBD_2987c.
(3) 2-Methylmaleate => D-erythro-3-Methylmalate. 2-Methylmaleate + H2O <=> D-erythro-3-Methylmalate (R03898, EC 4.2.1.35). Catalysed by 3-isopropylmalate/(R)-2-methylmalate dehydratase large subunit: RVBD_2988c; 3-isopropylmalate/(R)-2-methylmalate dehydratase small subunit: RVBD_2987c.
(4) D-erythro-3-Methylmalate => 2-Oxobutanoate. 2-Oxobutanoate + CO2 + NADH + H+ <=> D-erythro-3-Methylmalate + NAD+ (R00994, EC 1.1.1.85). Catalysed by 3-isopropylmalate dehydrogenase: RVBD_2995c.

Further reactions:
* L-Threonine => 2-Oxobutanoate. L-Threonine <=> 2-Oxobutanoate + Ammonia (R00996, EC 4.3.1.19). Catalysed by threonine dehydratase: RVBD_1559.
* 3-Methyl-2-oxobutanoic acid <=> L-Valine. L-Valine + Pyruvate <=> 3-Methyl-2-oxobutanoic acid + L-Alanine (R01215, EC 2.6.1.66). Catalysed by alanine-synthesizing transaminase: RVBD_0337c.
* L-Leucine <=> 4-Methyl-2-oxopentanoate. L-Leucine + 2-Oxoglutarate <=> 4-Methyl-2-oxopentanoate + L-Glutamate (R01090, EC 2.6.1.42). Catalysed by branched-chain amino acid aminotransferase: RVBD_2210c.

Modules complete in this genome:
* Valine/isoleucine biosynthesis, pyruvate => valine / 2-oxobutanoate => isoleucine (M00019)
* Isoleucine biosynthesis, threonine => 2-oxobutanoate => isoleucine (M00570)
* Leucine biosynthesis, 2-oxoisovalerate => 2-oxoisocaproate (M00432)
